Organism: Paracoccus alkanivorans. Proteins placed by automatic annotation (unreviewed entries).

Other members. Genes: C9E81_09390 (A0A3M0MCE6), C9E81_19325 (A0A3M0ML22)

Pathway: osmoregulated periplasmic glucan (OPG) biosynthesis (glycan metabolism) in Paracoccus alkanivorans.
